Ethanol Degradation in Cucumis sativus

Organism: Cucumis sativus. PlantSEED functional roles with their genes and reactions; genes were assigned by protein similarity to curated Arabidopsis enzymes.

Alcohol dehydrogenase (EC 1.1.1.1)
  genes: Cucsa.193270.1, Cucsa.250130.1, Cucsa.250120.1, Cucsa.343180.1, Cucsa.244660.1, Cucsa.219440.1, Cucsa.103840.1, Cucsa.269430.1, Cucsa.079190.1, Cucsa.079160.1
  NAD + Ethanol <=> NADH + H+ + Acetaldehyde
Aldehyde dehydrogenase (EC 1.2.1.3)
  genes: Cucsa.197000.1, Cucsa.133240.1, Cucsa.360160.1, Cucsa.201220.1, Cucsa.065510.1, Cucsa.125400.1, Cucsa.125390.1
  H2O + NAD + Acetaldehyde => NADH + Acetate + 2 H+
Acetyl-coenzyme A synthetase (EC 6.2.1.1)
  genes: Cucsa.300050.1, Cucsa.031940.1
  ATP + CoA + Acetate <=> PPi + AMP + Acetyl-CoA

Class: Other

MetaCyc pathways covered: ethanol degradation II